Protoporphyrin-IX biosynthesis in Clostridium pasteurianum BC1

Class: Porphyrin-containing compound metabolism. Proteins placed by automatic annotation (unreviewed entries).

Sub-pathway: 5-aminolevulinate from L-glutamyl-tRNA(Glu)
Step 1 of 2: glutamyl-tRNA reductase (EC 1.2.1.70). Genes: hemA (Clopa_4339, R4KBJ7)
  (S)-4-amino-5-oxopentanoate + tRNA(Glu) + NADP(+) = L-glutamyl-tRNA(Glu) + NADPH + H(+) [RHEA:12344]
Step 2 of 2: glutamate-1-semialdehyde 2,1-aminomutase (EC 5.4.3.8). Genes: hemL (Clopa_4336, R4K933)
  (S)-4-amino-5-oxopentanoate = 5-aminolevulinate [RHEA:14265]

Sub-pathway: coproporphyrinogen-III from 5-aminolevulinate
Step 1 of 4: porphobilinogen synthase (EC 4.2.1.24). Genes: Clopa_1199 (R4K967)
  2 5-aminolevulinate = porphobilinogen + 2 H2O + H(+) [RHEA:24064]
